# O-Antigen nucleotide sugar biosynthesis - Halioxenophilus aromaticivorans
KEGG pathway haro00541
Organism: Halioxenophilus aromaticivorans (Prokaryotes > Bacteria > other Gammaproteobacteria > Halioxenophilus)
The steps and any description are KEGG's general ones. This genome's genes are matched to them by orthology.
Only part of this genome's gene assignments is listed here.
Class: Metabolism > Glycan biosynthesis and metabolism

dTDP-L-Rha biosynthesis, Glc-1P => dTDP-L-Rha (module M00793, complete in this genome)
Step 1: D-Glucose 1-phosphate => dTDP-glucose. dTTP + D-Glucose 1-phosphate <=> Diphosphate + dTDP-glucose (R02328, EC 2.7.7.24). Catalysed by glucose-1-phosphate thymidylyltransferase: rfbA (R50071_19810).
Step 2: dTDP-glucose => dTDP-4-oxo-6-deoxy-D-glucose. dTDP-glucose <=> dTDP-4-oxo-6-deoxy-D-glucose + H2O (R06513, EC 4.2.1.46). Catalysed by dTDP-glucose 4,6-dehydratase: rfbB (R50071_19800).
Step 3: dTDP-4-oxo-6-deoxy-D-glucose <=> dTDP-4-dehydro-beta-L-rhamnose (R06514, EC 5.1.3.13). Catalysed by dTDP-4-dehydrorhamnose 3,5-epimerase: rfbC (R50071_41250).
Step 4: dTDP-4-dehydro-beta-L-rhamnose => dTDP-L-rhamnose. dTDP-L-rhamnose + NADP+ <=> dTDP-4-dehydro-beta-L-rhamnose + NADPH + H+ (R02777, EC 1.1.1.133). Catalysed by dTDP-4-dehydrorhamnose reductase: rfbD_1 (R50071_41090), rfbD_2 (R50071_41260).

CMP-KDO biosynthesis, ribulose-5P => CMP-KDO (module M00063, partly present)
Step 1: D-Ribulose 5-phosphate <=> D-Arabinose 5-phosphate. D-Arabinose 5-phosphate <=> D-Ribulose 5-phosphate (R01530, EC 5.3.1.13). Catalysed by arabinose-5-phosphate isomerase: kdsD (R50071_35700).
Step 2: D-Arabinose 5-phosphate => 3-Deoxy-D-manno-octulosonate 8-phosphate. 3-Deoxy-D-manno-octulosonate 8-phosphate + Orthophosphate <=> Phosphoenolpyruvate + D-Arabinose 5-phosphate + H2O (R03254, EC 2.5.1.55). Catalysed by 2-dehydro-3-deoxyphosphooctonate aldolase (KDO 8-P synthase): kdsA (R50071_31740).
Step 3: 3-Deoxy-D-manno-octulosonate 8-phosphate => 3-Deoxy-D-manno-octulosonate. Reaction R03350.
Step 4: 3-Deoxy-D-manno-octulosonate => CMP-3-deoxy-D-manno-octulosonate. CTP + 3-Deoxy-D-manno-octulosonate <=> Diphosphate + CMP-3-deoxy-D-manno-octulosonate (R03351, EC 2.7.7.38). Catalysed by 3-deoxy-manno-octulosonate cytidylyltransferase (CMP-KDO synthetase): kdsB (R50071_26550).

GDP-DDmanHep biosynthesis, sedoheptulose-7P => GDP-DDmanHep (module M01028, partly present)
Step 1: Sedoheptulose 7-phosphate <=> D-glycero-alpha-D-manno-Heptose 7-phosphate (R09769, EC 5.3.1.28). Catalysed by D-sedoheptulose 7-phosphate isomerase: R50071_14200.
Step 2: D-glycero-alpha-D-manno-Heptose 7-phosphate => D-glycero-alpha-D-manno-Heptose 1,7-bisphosphate. Reaction R09770.
Step 3: D-glycero-alpha-D-manno-Heptose 1,7-bisphosphate => D-glycero-alpha-D-manno-Heptose 1-phosphate. D-glycero-alpha-D-manno-Heptose 1,7-bisphosphate + H2O <=> D-glycero-alpha-D-manno-Heptose 1-phosphate + Orthophosphate (R09771, EC 3.1.3.83). Catalysed by D-glycero-D-manno-heptose 1,7-bisphosphate phosphatase: gmhB (R50071_00160).
Step 4: D-glycero-alpha-D-manno-Heptose 1-phosphate => GDP-D-glycero-alpha-D-manno-heptose. Reaction R09772.

Further reactions
- UDP-N-acetyl-alpha-D-glucosamine => UDP-2-acetamido-4-dehydro-2,6-dideoxyglucose. UDP-N-acetyl-alpha-D-glucosamine <=> UDP-2-acetamido-4-dehydro-2,6-dideoxyglucose + H2O (R10266, EC 4.2.1.135). Catalysed by UDP-N-acetylglucosamine 4,6-dehydratase: R50071_19790.
- Sedoheptulose 7-phosphate <=> D-glycero-beta-D-manno-Heptose 7-phosphate (R05645, EC 5.3.1.28). Catalysed by D-sedoheptulose 7-phosphate isomerase: R50071_14200.
- D-glycero-beta-D-manno-Heptose 1,7-bisphosphate => D-glycero-beta-D-manno-Heptose 1-phosphate. D-glycero-beta-D-manno-Heptose 1,7-bisphosphate + H2O <=> D-glycero-beta-D-manno-Heptose 1-phosphate + Orthophosphate (R05647, EC 3.1.3.82). Catalysed by D-glycero-D-manno-heptose 1,7-bisphosphate phosphatase: gmhB.
- D-Glucose 1-phosphate <=> CDP-glucose. CTP + D-Glucose 1-phosphate <=> Diphosphate + CDP-glucose (R00956, EC 2.7.7.33). Catalysed by glucose-1-phosphate cytidylyltransferase: rfbF (R50071_39240).
- UDP-N-acetyl-alpha-D-glucosamine => UDP-N-acetyl-2-amino-2-deoxy-D-glucuronate. UDP-N-acetyl-alpha-D-glucosamine + 2 NAD+ + H2O <=> UDP-N-acetyl-2-amino-2-deoxy-D-glucuronate + 2 NADH + 2 H+ (R00421, EC 1.1.1.136). Catalysed by UDP-N-acetyl-D-glucosamine dehydrogenase: wbpA (R50071_14600).
- D-Glucose 1-phosphate <=> UDP-glucose. UTP + D-Glucose 1-phosphate <=> Diphosphate + UDP-glucose (R00289, EC 2.7.7.9). Catalysed by UTP--glucose-1-phosphate uridylyltransferase: galU (R50071_41020).
- N-Acetyl-alpha-D-glucosamine 1-phosphate => UDP-N-acetyl-alpha-D-glucosamine. UTP + N-Acetyl-alpha-D-glucosamine 1-phosphate <=> Diphosphate + UDP-N-acetyl-alpha-D-glucosamine (R00416, EC 2.7.7.23). Catalysed by bifunctional UDP-N-acetylglucosamine pyrophosphorylase / glucosamine-1-phosphate N-acetyltransferase: glmU (R50071_50310).

Modules complete in this genome
- dTDP-L-Rha biosynthesis, Glc-1P => dTDP-L-Rha (M00793)
